Organism: Sideroxyarcus emersonii MIZ01, genome GCF_021654335.1 (Betaproteobacteria); 12 of 16 orthologous groups of one pathway present.

- GltA, Citrate synthase (COG0372; EC 2.3.3.16): L6418_RS07880 (WP_237246373.1, 428 aa), L6418_RS08635 (WP_237246522.1, 382 aa)
  oxaloacetate + acetyl-CoA + H2O = citrate + CoA + H(+)
- AcnA, Aconitase A (COG1048; EC 4.2.1.3): L6418_RS08175 (WP_237246432.1, 896 aa)
  citrate = D-threo-isocitrate
- IcdM, Isocitrate dehydrogenase (COG2838; EC 1.1.1.42): L6418_RS04460 (WP_237248269.1, 740 aa)
  D-threo-isocitrate + NADP(+) = 2-oxoglutarate + CO2 + NADPH
- LeuB, Isocitrate dehydrogenase (COG0473; EC 1.1.1.42): L6418_RS09170 (WP_237246623.1, 354 aa)
  D-threo-isocitrate + NADP(+) = 2-oxoglutarate + CO2 + NADPH
- SucA, 2-oxoglutarate dehydrogenase complex, dehydrogenase (E1) component (COG0567; EC 1.2.4.2): L6418_RS07875 (WP_237248714.1, 945 aa)
  N(6)-[(R)-lipoyl]-L-lysyl-[protein] + 2-oxoglutarate + H(+) = N(6)-[(R)-S(8)-succinyldihydrolipoyl]-L-lysyl-[protein] + CO2
- SucD, Succinyl-CoA synthetase, alpha subunit (COG0074; EC 6.2.1.5): L6418_RS02050 (WP_237247821.1, 293 aa)
  succinate + ATP + CoA = succinyl-CoA + ADP + phosphate
- SucC, Succinyl-CoA synthetase, beta subunit (COG0045; EC 6.2.1.5): L6418_RS02045 (WP_237247820.1, 389 aa)
  succinate + ATP + CoA = succinyl-CoA + ADP + phosphate
- SdhA, Succinate dehydrogenase, flavoprotein subunit (COG1053; EC 1.3.5.1): L6418_RS07315 (WP_237246271.1, 630 aa), L6418_RS07895 (WP_237246376.1, 587 aa)
  a quinone + succinate = fumarate + a quinol
- SdhB/FrdB, Succinate dehydrogenase, Fe-S protein subunit (COG0479; EC 1.3.5.1): L6418_RS07890 (WP_237246375.1, 231 aa)
  a quinone + succinate = fumarate + a quinol
- TtdA, Fumarate hydratase class I, N-terminal domain (COG1951; EC 4.2.1.2): L6418_RS08390 (WP_237246473.1, 508 aa)
  (S)-malate = fumarate + H2O
- FumA, Fumarate hydratase class I, C-terminal domain (COG1838; EC 4.2.1.2): L6418_RS08390 (WP_237246473.1, 508 aa)
  (S)-malate = fumarate + H2O
- Mdh, Malate dehydrogenase (COG0039; EC 1.1.1.37): L6418_RS07910 (WP_237246379.1, 330 aa)
  (S)-malate + NAD(+) = oxaloacetate + NADH + H(+)
Not found in this genome: AcnB (COG1049), Icd (COG0538), FumC (COG0114), AllD (COG2055)

Pathway or system: TCA cycle.
